Organism: Zea mays Oh7B
Source: MaizeGDB_E2P2_Oh7B E2P2 pathway table (computationally predicted pathway/genome database)

Steps:
1. 3 H+ + (E)-4-coumaroyl-CoA + 3 malonyl-CoA => naringenin chalcone + 3 CO2 + 4 coenzyme A (EC 2.3.1.74)
   enzyme: chalcone synthase, encoded by Zm00038ab047010, Zm00038ab115670, Zm00038ab200990, Zm00038ab201030, Zm00038ab225530
2. naringenin chalcone => (2S)-naringenin (EC 5.5.1.6)
   enzyme: chalcone isomerase, encoded by Zm00038ab064330, Zm00038ab107040, Zm00038ab109660, Zm00038ab166960, Zm00038ab196140, Zm00038ab215450, Zm00038ab243250, Zm00038ab262030, Zm00038ab389600
3. (2S)-naringenin + dioxygen + NADPH => (2S)-eriodictyol + NADP+ + H2O (EC 1.14.14.82)
   no enzyme is linked to this step in the database
4. (2S)-eriodictyol + dioxygen + 2-oxoglutarate => (+)-taxifolin + CO2 + succinate (EC 1.14.11.9)
   enzyme: flavanone 3-dioxygenase, encoded by Zm00038ab001720, Zm00038ab022770, Zm00038ab040260, Zm00038ab042860, Zm00038ab052920, Zm00038ab068810, Zm00038ab068820, Zm00038ab069130, Zm00038ab070400, Zm00038ab074530, Zm00038ab166260, Zm00038ab178370, Zm00038ab203920, Zm00038ab260980, Zm00038ab288200, Zm00038ab442650
5. (+)-taxifolin + 2-oxoglutarate + dioxygen => quercetin + succinate + CO2 + H2O (EC 1.14.20.6)
   no enzyme is linked to this step in the database
6. H+ + (2S)-eriodictyol + NADPH + dioxygen => (2S)-dihydrotricetin + NADP+ + H2O (EC 1.14.13.88)
   no enzyme is linked to this step in the database
   follows step 3
7. (2S)-eriodictyol + 2-oxoglutarate + dioxygen => luteolin + succinate + CO2 + H2O (EC 1.14.11.22)
   no enzyme is linked to this step in the database
   follows step 3
8. (2S)-naringenin + 2-oxoglutarate + dioxygen => (+)-dihydrokaempferol + succinate + CO2 (EC 1.14.11.9)
   enzyme: flavanone 3-dioxygenase, encoded by Zm00038ab001720, Zm00038ab022770, Zm00038ab040260, Zm00038ab042860, Zm00038ab052920, Zm00038ab068810, Zm00038ab068820, Zm00038ab069130, Zm00038ab070400, Zm00038ab074530, Zm00038ab166260, Zm00038ab178370, Zm00038ab203920, Zm00038ab260980, Zm00038ab288200, Zm00038ab442650
   follows step 2
9. (+)-dihydrokaempferol + 2-oxoglutarate + dioxygen => kaempferol + succinate + CO2 + H2O + H+ (EC 1.14.11.23)
   no enzyme is linked to this step in the database
10. (2S)-naringenin + 2-oxoglutarate + dioxygen => apigenin + succinate + CO2 + H2O + H+ (EC 1.14.11.22)
   no enzyme is linked to this step in the database
   follows step 2

Genes (30): Zm00038ab047010, Zm00038ab115670, Zm00038ab200990, Zm00038ab201030, Zm00038ab225530, Zm00038ab064330, Zm00038ab107040, Zm00038ab109660, Zm00038ab166960, Zm00038ab196140, Zm00038ab215450, Zm00038ab243250, Zm00038ab262030, Zm00038ab389600, Zm00038ab001720, Zm00038ab022770, Zm00038ab040260, Zm00038ab042860, Zm00038ab052920, Zm00038ab068810, Zm00038ab068820, Zm00038ab069130, Zm00038ab070400, Zm00038ab074530, Zm00038ab166260, Zm00038ab178370, Zm00038ab203920, Zm00038ab260980, Zm00038ab288200, Zm00038ab442650

The pathway described above is: flavonoid biosynthesis (in equisetum)

Identifier: PWY-6787
Pathway class: Flavonoid Biosynthesis
Evidence in the reference record: computational

Summary (from the reference record of this pathway):
Flavonoids are secondary metabolites formed from phenylpropanoid and fatty acid derivatives and have important functions, acting as UV-B protectors [PMID 11724379], attractors of pollinators and seed dispersers, insect feeding attractors, anti-feedants, signal molecules in legume-rhizobium bacteria interactions [PMID 3738520], and fungicides. Flavonoids have also received a lot of attention due to their effect of human health. In some plant species, flavonoids are required for fertility, but this is not the case in Arabidopsis [PMID 8672888]. Biosynthesis is thought to occur in the cytoplasm through enzymes that are associated with the endoplasmatic reticulum membranes [PMID 3321063] where the enzymes form a large, macromolecular complex [PMID 10536025]. The structure of the major flavonoids in Arabidopsis have recently been described [PMID 10514319]. Under greenhouse conditions, only kaempferol glycosides accumulate in Arabidopsis. With higher UV exposure, quercetin metabolites can be detected as well [PMID 10514319]. Most flavonoids accumulate in the vacuole, the cuticular wax and in the cell wall [PMID 10975502]. Flavonoids are secondary metabolites formed from phenylpropanoid and fatty acid derivatives and have important functions, acting as UV-B protectors [PMID 11724379], attractors of pollinators and seed dispersers, insect feeding attractors, anti-feedants, signal molecules in legume-rhizobium bacteria interactions [PMID 3738520], and fungicides. Flavonoids have also received a lot of attention due to their effect of human health. In some plant species, flavonoids are required for fertility, but this is not the case in Arabidopsis [PMID 8672888]. Biosynthesis is thought to occur in the cytoplasm through enzymes that are associated with the endoplasmic reticulum membranes [PMID 3321063] where the enzymes form a large, macromolecular complex [PMID 10536025]. The structure of the major flavonoids in Arabidopsis have recently been described [PMID 10514319]. Under greenhouse conditions, only kaempferol glycosides accumulate in Arabidopsis. With higher UV exposure, quercetin metabolites can be detected as well [PMID 10514319]. Most flavonoids accumulate in the vacuole, the cuticular wax and in the cell wall [PMID 10975502]. Flavonoids constitute a relatively diverse family of aromatic molecules that are derived from Phenylalanine and malonyl-coenzyme A (CoA; via the fatty acidic pathway). [PMID 11402179] There are six major subgroups found in most higher plants: the chalcones, flavones, flavonols, flavandiols, anthocyanins, and condensed tannins (proanthocyanidins); a seventh group, the aurones, are not ubiquitos. Isoflavonoids are found mostly in legumes but also in a small number of non-legume plants and another specialized form of flavonoids, the phlobaphenes (monomers: 3-deoxyanthocyanins), have been detected in only a few species so far. Stilbenes, closely related to flavonoids, are synthesized by yet another group of unrelated species. About this pathway Equisetum arvense L (horsetail) grows in moist areas of temperate regions. The shoot has high levels of silicate and has been traditionally used as a cleansing agent. It is also used for a wide range of medicinal uses as it has a number of secondary metabolites that are bioactive agents[PMID 21301385]. The infertile shoots posses high levels of flavonoids, caffeic esters and complex glucosides. The fertile portion or the sporophyte lacks flavonoids. The equisetum flavonoids were shown to have antioxidant, germination-inhibitory and hepatoprotective effects [PMID 20170379], [PMID 20011829]. The protoflavones; protoapigenin and protogenkwaninare are promising anticarcinogenic agents. This pathway shows the flavonoid biosynthesis in infertile shoots of horsetail. 2-oxoglutarate-dependent dioxygenases convert flavonones, like NAR or eriodictyol, to flavones, dihydroflavonols and flavonols. The expression of flavone synthase I was demonstrated for the first time to occur in a plant taxon outside of Apiaceae [PMID 21353683].
